A KEGG organism pathway
Organism: Oncorhynchus masou masou (cherry salmon) (Eukaryotes > Animals > Fishes > other Teleostei)
Projected from a reference pathway through KEGG orthologs, so not all of it need apply to this organism.

## Genes
135550086: sialidase-1-like [K01186; EC 3.2.1.18]
135552340: sialidase-1-like [K01186; EC 3.2.1.18]
man2c1 (135556792): (RefSeq) alpha-mannosidase 2C1 [K01191; EC 3.2.1.24]
135533043: LOW QUALITY PROTEIN: beta-mannosidase-like [K01192; EC 3.2.1.25]
135533112: beta-mannosidase-like [K01192; EC 3.2.1.25]
gba1 (135521808): (RefSeq) lysosomal acid glucosylceramidase isoform X1 [K01201; EC 3.2.1.45]
fuca2 (135507871): (RefSeq) plasma alpha-L-fucosidase [K01206; EC 3.2.1.51]
135549483: tissue alpha-L-fucosidase-like [K01206; EC 3.2.1.51]
135551649: LOW QUALITY PROTEIN: tissue alpha-L-fucosidase-like [K01206; EC 3.2.1.51]
135551651: tissue alpha-L-fucosidase-like [K01206; EC 3.2.1.51]
engase (135533079): (RefSeq) cytosolic endo-beta-N-acetylglucosaminidase isoform X1 [K01227; EC 3.2.1.96]
zgc:153169 (135511653): (RefSeq) N(4)-(Beta-N-acetylglucosaminyl)-L-asparaginase isoform X1 [K01444; EC 3.5.1.26]
aga (135526495): (RefSeq) N(4)-(beta-N-acetylglucosaminyl)-L-asparaginase [K01444; EC 3.5.1.26]
glb1 (135506779): (RefSeq) beta-galactosidase isoform X1 [K12309; EC 3.2.1.23]
135535856: LOW QUALITY PROTEIN: lysosomal alpha-mannosidase-like [K12311; EC 3.2.1.24]
135535857: LOW QUALITY PROTEIN: lysosomal alpha-mannosidase-like [K12311; EC 3.2.1.24]
man2b2 (135516443): (RefSeq) epididymis-specific alpha-mannosidase isoform X1 [K12312; EC 3.2.1.24]
135544237: sialidase-3-like [K12357; EC 3.2.1.18]
135550367: sialidase-3-like [K12357; EC 3.2.1.18]
neu4 (135553201): (RefSeq) sialidase-4 [K12357; EC 3.2.1.18]
135508867: beta-hexosaminidase subunit alpha-like isoform X1 [K12373; EC 3.2.1.52]
135508869: beta-hexosaminidase subunit alpha-like [K12373; EC 3.2.1.52]
135518177: beta-hexosaminidase subunit beta-like [K12373; EC 3.2.1.52]
135544538: beta-hexosaminidase subunit beta-like isoform X1 [K12373; EC 3.2.1.52]
hexd (135523776): (RefSeq) hexosaminidase D [K14459; EC 3.2.1.52]
zgc:113333 (135554598): (RefSeq) beta-N-acetylhexosaminidase isoform X1 [K14459; EC 3.2.1.52]
gba2 (135510472): (RefSeq) non-lysosomal glucosylceramidase isoform X1 [K17108; EC 3.2.1.45]

The pathway described above: Other glycan degradation - Oncorhynchus masou masou (cherry salmon)
KEGG pathway omm00511
Class: Metabolism > Glycan biosynthesis and metabolism
